EMBL GEMs Neisseria weaveri NCTC13585: genome-scale metabolic model of Neisseria weaveri NCTC13585
Built automatically with CarveMe from the RefSeq genome (Machado et al. 2018, PMID 30192979).

The model has 1331 reactions, 997 metabolites and 565 genes. Metabolites by compartment: cytosol 709, periplasm 172, extracellular space 116.
The model file names no subsystems; reactions are grouped by the subsystem or pathway that their identifiers have in BiGG, VMH, KEGG or MetaCyc, so a group may be only a fragment of its pathway.

Subsystems (reactions, genes):
- Glycerophospholipid metabolism: 145, 17
- Cell Envelope Biosynthesis: 121, 31
- Cofactor and Prosthetic Group Biosynthesis: 119, 97
- Exchange and demand reactions: 118, 0
- Transport, Inner Membrane: 104, 40
- Nucleotide Salvage Pathway: 73, 37
- Transport, Outer Membrane Porin: 50, 2
- Transport: 43, 41
- Lipopolysaccharide Biosynthesis / Recycling: 41, 23
- Alternate Carbon Metabolism: 34, 26
- Transport, extracellular: 34, 17
- Arginine and proline metabolism: 34, 25
- Murein Recycling: 31, 25
- Inorganic Ion Transport and Metabolism: 22, 17
- Purine and Pyrimidine Biosynthesis: 21, 18
- Methionine Metabolism: 21, 10
- Tyrosine, Tryptophan, and Phenylalanine Metabolism: 19, 22
- Glycolysis / Gluconeogenesis: 17, 21
- Transport, Outer Membrane: 16, 2
- Valine, leucine, and isoleucine metabolism: 16, 13
- Membrane Lipid Metabolism: 13, 12
- Threonine and Lysine Metabolism: 12, 14
- Folate Metabolism: 12, 14
- Pentose phosphate pathway: 12, 10
- Oxidative Phosphorylation: 12, 14
- Cysteine Metabolism: 11, 12
- Murein Biosynthesis: 11, 7
- Citric Acid Cycle: 10, 14
- Glycine and Serine Metabolism: 10, 10
- Histidine metabolism: 10, 12
- Pyruvate metabolism: 8, 9
- Alanine and Aspartate Metabolism: 8, 8
- 4 hydroxyphenylacetate catabolism: 7, 2
- Reactions with no subsystem: 7, 8
- Energy Metabolism: 6, 2
- Anaplerotic Reactions: 6, 7
- Tyrosine metabolism: 5, 3
- Nitrogen metabolism: 5, 2
- Fatty Acid Metabolism: 4, 0
- Glutamate metabolism: 4, 3
- Methylglyoxal Metabolism: 4, 3
- Vitamins and Cofactor Biosynthesis: 3, 3
- Purine metabolism: 3, 2
- Folate biosynthesis: 3, 3
- Polyprenyl Metabolism: 3, 2
- Glycine, serine, alanine, and threonine metabolism: 3, 2
- Nucleotides and nucleic acids: 2, 1
- TCA cycle: 2, 2
- Aromatic Compound degradation: 2, 0
- Aromatic Compounds Degradation, Toluene Pathway: 2, 2
- Pyrimidine metabolism: 2, 2
- Riboflavin metabolism: 2, 3
- Lysine metabolism: 2, 1
- Fructose and mannose metabolism: 2, 1
- Putative Transporters: 2, 1
- Galactose metabolism: 2, 0
- Sulfur metabolism: 2, 0
- Biomass and maintenance functions: 2, 4
- Gluconeogenesis: 2, 2
- Respiration: 2, 2
- Aromatic Compounds Degradation, B Ketoadipate pathway: 1, 0
- Benzoate degradation: 1, 1
- Aminosugars metabolism: 1, 0
- Thiamine metabolism: 1, 0
- Purine metabolism (De novo): 1, 2
- Alternate Carbon and Nitrogen source, Amines and Polyamines Metabolism: 1, 0
- Other Amino Acid Metabolism: 1, 1
- Nucleotides: 1, 0
- Tetrahydrobiopterin: 1, 0
- Phosphate and sulfur: 1, 0
- Membrane bioenergetics: 1, 1
- Glyoxylate Metabolism: 1, 1
- Glyoxylate and dicarboxylate metabolism: 1, 4
- Butanoate metabolism: 1, 1
- ATP-driven transport: 1, 1
- Wood Ljungadhl Pathway: 1, 0
- NAD Metabolism: 1, 1
- Other: 1, 0
- Central Metabolism: 1, 2
- Amino Acid Metabolism: 1, 1
- Aromatic Acid Breakdown: 1, 0
- Homogentisate Pathway: 1, 1
- Vitamin B6 metabolism: 1, 2
- Pyridoxine Metabolism: 1, 1
- Glycine, serine and threonine metabolism: 1, 1
- Alanine, aspartate and glutamate metabolism: 1, 1
- Oxidoreduction of electron transfer metabolites: 1, 1
- Lipopolysaccharide biosynthesis: 1, 1
- Cofactor and Prosthetic Group Metabolism: 1, 2
- Amino acids and related molecules: 1, 1
- Tryptophan metabolism: 1, 1
- Aminosugar metabolism: 1, 1

Biomass reaction Biomass reaction: 0.000215957 10-Formyltetrahydrofolate + 0.497466 L-Alanine + 0.000215957 S-Adenosyl-L-methionine + 0.286451 L-Arginine + 0.233442 L-Asparagine + 0.233442 L-Aspartate + 52.4155 ATP + 0.00504062 Calcium + 0.00504062 Chloride + 0.000557809 Coenzyme A + 9.68419e-05 Co2+ + 0.129292 CTP + 0.000686609 Cu2+ + 0.0886878 L-Cysteine + 0.0253397 DATP + 0.0261638 DCTP + 0.0261638 DGTP + 0.0253397 DTTP + 0.000215957 Flavin adenine dinucleotide oxidized + 0.00650293 Fe2+ + 0.00756142 Fe3+ + 0.254849 L-Glutamine + 0.254849 L-Glutamate + 0.59329 Glycine + 0.208303 GTP + 47.0666 H2O + 0.0917461 L-Histidine + 0.281354 L-Isoleucine + 0.189029 Potassium + 0.436303 L-Leucine + 0.332324 L-Lysine + 0.148832 L-Methionine + 0.00840103 Magnesium + 0.000215957 5,10-Methylenetetrahydrofolate + 0.000669178 Mn2+ + 9.68419e-05 Menaquinol 8 + 0.00177318 Nicotinamide adenine dinucleotide + 0.000432883 Nicotinamide adenine dinucleotide phosphate + 0.179414 L-Phenylalanine + 0.214074 L-Proline + 0.000215957 Pyridoxal 5'-phosphate + 0.000215957 Riboflavin + 0.208977 L-Serine + 0.004201 Sulfate + 0.000215957 5,6,7,8-Tetrahydrofolate + 0.000215957 Thiamine diphosphate + 0.245675 L-Threonine + 0.0550478 L-Tryptophan + 0.133541 L-Tyrosine + 0.0968419 Undecaprenyl-diphospho-N-acetylmuramoyl-(N-acetylglucosamine)-L-ala-D-glu-meso-2,6-diaminopimeloyl-D-ala-D-ala + 0.139553 UTP + 0.409798 L-Valine + 0.000330231 Zinc => 52.2462 ADP + 52.2462 H+ + 52.242 Phosphate + 0.749462 Diphosphate